Cyanoamino acid metabolism - Magnetovirga frankeli
KEGG pathway mfra00460
Organism: Magnetovirga frankeli (Prokaryotes > Bacteria > other Gammaproteobacteria > Magnetovirga)
Derived from the reference map by orthology, which does not show that the pathway is active here.
Only part of this genome's gene assignments is listed here.
Class: Metabolism > Metabolism of other amino acids

Reactions:
3-Cyano-L-alanine => gamma-Glutamyl-beta-cyanoalanine. 3-Cyano-L-alanine + L-Glutamate <=> gamma-Glutamyl-beta-cyanoalanine + H2O (R03970, EC 2.3.2.2). Catalysed by gamma-glutamyltranspeptidase / glutathione hydrolase: ggt (D5125_10655).
3-Aminopropiononitrile => gamma-Glutamyl-beta-aminopropiononitrile. 3-Aminopropiononitrile + L-Glutamate <=> gamma-Glutamyl-beta-aminopropiononitrile + H2O (R03971, EC 2.3.2.2). Catalysed by gamma-glutamyltranspeptidase / glutathione hydrolase: ggt.
